Organism: Thrips palmi. Proteins placed by automatic annotation (unreviewed entries).

Member: protein xylosyltransferase (EC 2.4.2.26). Genes: LOC117650582 (A0A6P8ZX80)
  L-seryl-[protein] + UDP-alpha-D-xylose = 3-O-(beta-D-xylosyl)-L-seryl-[protein] + UDP + H(+) [RHEA:50192]
Other members. Genes: LOC117643782 (A0A6P8YNI3)

Pathway: heparan sulfate biosynthesis (glycan metabolism) in Thrips palmi.
